Clusters of the STRING functional association network
Organism: Serratia oryzae

Isopentenyl diphosphate metabolic process: ispE (4-diphosphocytidyl-2-C-methyl-D-erythritol kinase); ispF (2-C-methyl-D-erythritol 2,4-cyclodiphosphate synthase); ispD (2-C-methyl-D-erythritol 4-phosphate cytidylyltransferase); ispG (4-hydroxy-3-methylbut-2-en-1-yl diphosphate synthase (flavodoxin)); dxr (1-deoxy-D-xylulose 5-phosphate reductoisomerase)
Mixed, incl. Sigma-70 region 3, and 3-nucleotidase activity: BMI79_05035 (Uncharacterized protein); rpoS (RNA polymerase sigma factor RpoS); BMI79_12020 (Peptidase); pcm (Protein-L-isoaspartate O-methyltransferase); surE (5'/3'-nucleotidase SurE); truD (tRNA pseudouridine synthase D); rsd (Regulator of sigma D)
Mixed, incl. tRNA threonylcarbamoyladenosine modification, and Elongator protein 3, MiaB family, Radical SAM: BMI79_02235 (Threonylcarbamoyl-AMP synthase); BMI79_02240 (Phosphatase); BMI79_02620 (tRNA (Adenosine(37)-N6)-threonylcarbamoyltransferase complex dimerizat); miaB (tRNA-2-methylthio-N(6)-dimethylallyladenosine synthase); BMI79_05800 (DUF559 domain-containing protein); BMI79_05810 (Iron-sulfur cluster carrier protein); tsaD (tRNA N6-adenosine threonylcarbamoyltransferase); BMI79_12985 ([Ribosomal protein S18]-alanine N-acetyltransferase); rsmC (Ribosomal RNA small subunit methyltransferase C); rlmN (Dual-specificity RNA methyltransferase RlmN); BMI79_14310 (Acetyltransferase BMI79_14310); BMI79_15255 (tRNA (Adenosine(37)-N6)-threonylcarbamoyltransferase complex ATPase su); mscL (Large-conductance mechanosensitive channel); rsmB (Ribosomal RNA small subunit methyltransferase B); fmt (Methionyl-tRNA formyltransferase); def (Peptide deformylase); smg (Protein Smg); BMI79_16550 (Uncharacterized protein); tsaC (Threonylcarbamoyl-AMP synthase); BMI79_17190 (Pyridoxal phosphate homeostasis protein); proC (Pyrroline-5-carboxylate reductase); BMI79_17200 (Uncharacterized protein); BMI79_17205 (UPF0235 protein BMI79_17205); BMI79_17210 (dITP/XTP pyrophosphatase); BMI79_17215 (Heme chaperone HemW); priA (Primosomal protein N)
Mixed, incl. tRNA threonylcarbamoyladenosine modification, and NusB family: BMI79_02235 (Threonylcarbamoyl-AMP synthase); BMI79_02240 (Phosphatase); BMI79_02620 (tRNA (Adenosine(37)-N6)-threonylcarbamoyltransferase complex dimerizat); tsaD (tRNA N6-adenosine threonylcarbamoyltransferase); BMI79_12985 ([Ribosomal protein S18]-alanine N-acetyltransferase); rsmC (Ribosomal RNA small subunit methyltransferase C); BMI79_14310 (Acetyltransferase BMI79_14310); BMI79_15255 (tRNA (Adenosine(37)-N6)-threonylcarbamoyltransferase complex ATPase su); mscL (Large-conductance mechanosensitive channel); rsmB (Ribosomal RNA small subunit methyltransferase B); fmt (Methionyl-tRNA formyltransferase); def (Peptide deformylase); smg (Protein Smg); BMI79_16550 (Uncharacterized protein); tsaC (Threonylcarbamoyl-AMP synthase)
tRNA threonylcarbamoyladenosine modification: BMI79_02620 (tRNA (Adenosine(37)-N6)-threonylcarbamoyltransferase complex dimerizat); tsaD (tRNA N6-adenosine threonylcarbamoyltransferase); BMI79_14310 (Acetyltransferase BMI79_14310); BMI79_15255 (tRNA (Adenosine(37)-N6)-threonylcarbamoyltransferase complex ATPase su); tsaC (Threonylcarbamoyl-AMP synthase)
Mixed, incl. NusB family, and Formyl transferase, C-terminal: rsmB (Ribosomal RNA small subunit methyltransferase B); fmt (Methionyl-tRNA formyltransferase); def (Peptide deformylase); smg (Protein Smg); BMI79_16550 (Uncharacterized protein)
Mixed, incl. HemN, C-terminal, and NADP oxidoreductase coenzyme F420-dependent: BMI79_17190 (Pyridoxal phosphate homeostasis protein); proC (Pyrroline-5-carboxylate reductase); BMI79_17200 (Uncharacterized protein); BMI79_17205 (UPF0235 protein BMI79_17205); BMI79_17210 (dITP/XTP pyrophosphatase); BMI79_17215 (Heme chaperone HemW)
Cold shock, CspA, and Histone-like DNA-binding protein: ihfA (Integration host factor subunit alpha); BMI79_02530 (Cold-shock protein); BMI79_03560 (DNA-binding protein HU); BMI79_04210 (Cold-shock protein); BMI79_06180 (Cold-shock protein); BMI79_10915 (UPF0434 protein BMI79_10915); BMI79_10920 (Uncharacterized protein); BMI79_10925 (Cold-shock protein); BMI79_10930 (Cold-shock protein); ihfB (Integration host factor subunit beta); BMI79_11180 (Cold shock domain protein CspD); csrA (Translational regulator CsrA); nfi (Endonuclease V); BMI79_21190 (Uncharacterized protein); BMI79_21195 (DNA-binding protein); BMI79_21200 (Uncharacterized protein)
Histone-like DNA-binding protein, and Negative regulation of protein-containing complex disassembly: ihfA (Integration host factor subunit alpha); BMI79_02530 (Cold-shock protein); BMI79_03560 (DNA-binding protein HU); BMI79_04210 (Cold-shock protein); BMI79_06180 (Cold-shock protein); ihfB (Integration host factor subunit beta); csrA (Translational regulator CsrA); nfi (Endonuclease V); BMI79_21190 (Uncharacterized protein); BMI79_21195 (DNA-binding protein); BMI79_21200 (Uncharacterized protein)
Histone-like DNA-binding protein, and Positive regulation of translation: ihfA (Integration host factor subunit alpha); BMI79_03560 (DNA-binding protein HU); BMI79_04210 (Cold-shock protein); ihfB (Integration host factor subunit beta); csrA (Translational regulator CsrA)
Cold shock, CspA, and DNA N-glycosylase activity: BMI79_10915 (UPF0434 protein BMI79_10915); BMI79_10920 (Uncharacterized protein); BMI79_10925 (Cold-shock protein); BMI79_10930 (Cold-shock protein); BMI79_11180 (Cold shock domain protein CspD)
Aminoglycan biosynthetic process, and Cell division site: BMI79_00455 (Uncharacterized protein); BMI79_01955 (Hydrolase); BMI79_02020 (L,D-transpeptidase); BMI79_02540 (Alanine racemase); dadA (D-amino acid dehydrogenase); BMI79_04245 (Serine-type D-Ala-D-Ala carboxypeptidase); rlpA (Endolytic peptidoglycan transglycosylase RlpA); mrdB (Peptidoglycan glycosyltransferase MrdB); mrdA (Peptidoglycan D,D-transpeptidase MrdA); BMI79_04965 (D-alanyl-D-alanine endopeptidase); ddl (D-alanine--D-alanine ligase); BMI79_05980 (Hydrolase); BMI79_07420 (Bifunctional murein DD-endopeptidase/murein LD-carboxypeptidase); BMI79_08405 (Alanine racemase); murA (UDP-N-acetylglucosamine 1-carboxyvinyltransferase); mtgA (Biosynthetic peptidoglycan transglycosylase); BMI79_09795 (Hydrolase); BMI79_10870 (Uncharacterized protein); BMI79_10875 (L,D-transpeptidase); BMI79_11240 (N-acetylmuramoyl-L-alanine amidase); BMI79_11420 (Serine-type D-Ala-D-Ala carboxypeptidase); ftsB (Cell division protein FtsB); ftsZ (Cell division protein FtsZ); ftsA (Cell division protein FtsA); ftsQ (Cell division protein FtsQ); ddl-2 (D-alanine--D-alanine ligase); murC (UDP-N-acetylmuramate--L-alanine ligase); murG (Undecaprenyl-PP-MurNAc-pentapeptide-UDPGlcNAc GlcNAc transferase); ftsW (Probable peptidoglycan glycosyltransferase FtsW); murD (UDP-N-acetylmuramoylalanine--D-glutamate ligase); mraY (Phospho-N-acetylmuramoyl-pentapeptide-transferase); murF (UDP-N-acetylmuramoyl-tripeptide--D-alanyl-D-alanine ligase); murE (UDP-N-acetylmuramoyl-L-alanyl-D-glutamate--2,6-diaminopimelate ligase); ftsI (Peptidoglycan D,D-transpeptidase FtsI); ftsL (Cell division protein FtsL); rsmH (Ribosomal RNA small subunit methyltransferase H); mraZ (Transcriptional regulator MraZ); BMI79_12485 (Uncharacterized protein); BMI79_13035 (D-alanyl-D-alanine-carboxypeptidase/endopeptidase AmpH); BMI79_13150 (L,D-transpeptidase); BMI79_15020 (Serine-type D-Ala-D-Ala carboxypeptidase); mpl (UDP-N-acetylmuramate--L-alanyl-gamma-D-glutamyl-meso-2,6-diaminoheptan); BMI79_15250 (N-acetylmuramoyl-L-alanine amidase); BMI79_16090 (Carboxypeptidase/penicillin-binding protein 1A); BMI79_16950 (Penicillin-binding protein 1B); amiC (N-acetylmuramoyl-L-alanine amidase); ftsN (Cell division protein FtsN); BMI79_20370 (Alanine racemase); BMI79_20790 (Transpeptidase); murB (UDP-N-acetylenolpyruvoylglucosamine reductase); BMI79_21915 (Murein transglycosylase D)
Carboxypeptidase activity, and N-acetylmuramoyl-L-alanine amidase activity: BMI79_00455 (Uncharacterized protein); BMI79_01955 (Hydrolase); BMI79_02020 (L,D-transpeptidase); BMI79_04245 (Serine-type D-Ala-D-Ala carboxypeptidase); rlpA (Endolytic peptidoglycan transglycosylase RlpA); mrdB (Peptidoglycan glycosyltransferase MrdB); mrdA (Peptidoglycan D,D-transpeptidase MrdA); BMI79_04965 (D-alanyl-D-alanine endopeptidase); BMI79_05980 (Hydrolase); BMI79_07420 (Bifunctional murein DD-endopeptidase/murein LD-carboxypeptidase); mtgA (Biosynthetic peptidoglycan transglycosylase); BMI79_09795 (Hydrolase); BMI79_10870 (Uncharacterized protein); BMI79_10875 (L,D-transpeptidase); BMI79_11240 (N-acetylmuramoyl-L-alanine amidase); BMI79_11420 (Serine-type D-Ala-D-Ala carboxypeptidase); BMI79_13035 (D-alanyl-D-alanine-carboxypeptidase/endopeptidase AmpH); BMI79_13150 (L,D-transpeptidase); BMI79_15020 (Serine-type D-Ala-D-Ala carboxypeptidase); BMI79_15250 (N-acetylmuramoyl-L-alanine amidase); BMI79_16090 (Carboxypeptidase/penicillin-binding protein 1A); BMI79_16950 (Penicillin-binding protein 1B); amiC (N-acetylmuramoyl-L-alanine amidase); ftsN (Cell division protein FtsN); BMI79_20790 (Transpeptidase); BMI79_21915 (Murein transglycosylase D)
Mixed, incl. Serine-type exopeptidase activity, and N-acetylmuramoyl-L-alanine amidase activity: BMI79_00455 (Uncharacterized protein); BMI79_02020 (L,D-transpeptidase); BMI79_04245 (Serine-type D-Ala-D-Ala carboxypeptidase); rlpA (Endolytic peptidoglycan transglycosylase RlpA); mrdB (Peptidoglycan glycosyltransferase MrdB); mrdA (Peptidoglycan D,D-transpeptidase MrdA); BMI79_07420 (Bifunctional murein DD-endopeptidase/murein LD-carboxypeptidase); mtgA (Biosynthetic peptidoglycan transglycosylase); BMI79_11240 (N-acetylmuramoyl-L-alanine amidase); BMI79_11420 (Serine-type D-Ala-D-Ala carboxypeptidase); BMI79_13035 (D-alanyl-D-alanine-carboxypeptidase/endopeptidase AmpH); BMI79_13150 (L,D-transpeptidase); BMI79_15020 (Serine-type D-Ala-D-Ala carboxypeptidase); BMI79_15250 (N-acetylmuramoyl-L-alanine amidase); BMI79_16090 (Carboxypeptidase/penicillin-binding protein 1A); BMI79_16950 (Penicillin-binding protein 1B); amiC (N-acetylmuramoyl-L-alanine amidase); ftsN (Cell division protein FtsN); BMI79_21915 (Murein transglycosylase D)
Carboxypeptidase, and Peptidoglycan glycosyltransferase activity: BMI79_04245 (Serine-type D-Ala-D-Ala carboxypeptidase); rlpA (Endolytic peptidoglycan transglycosylase RlpA); mrdB (Peptidoglycan glycosyltransferase MrdB); mrdA (Peptidoglycan D,D-transpeptidase MrdA); BMI79_07420 (Bifunctional murein DD-endopeptidase/murein LD-carboxypeptidase); mtgA (Biosynthetic peptidoglycan transglycosylase); BMI79_11420 (Serine-type D-Ala-D-Ala carboxypeptidase); BMI79_13035 (D-alanyl-D-alanine-carboxypeptidase/endopeptidase AmpH); BMI79_15020 (Serine-type D-Ala-D-Ala carboxypeptidase); BMI79_16090 (Carboxypeptidase/penicillin-binding protein 1A); BMI79_16950 (Penicillin-binding protein 1B); ftsN (Cell division protein FtsN)
Peptidoglycan glycosyltransferase activity, and RlpA-like domain superfamily: rlpA (Endolytic peptidoglycan transglycosylase RlpA); mrdB (Peptidoglycan glycosyltransferase MrdB); mrdA (Peptidoglycan D,D-transpeptidase MrdA); mtgA (Biosynthetic peptidoglycan transglycosylase); BMI79_16090 (Carboxypeptidase/penicillin-binding protein 1A)
Mixed, incl. Putrescine catabolic process, and Glutamine biosynthetic process: BMI79_00410 (Gamma-glutamylputrescine oxidoreductase); BMI79_00415 (Aldehyde dehydrogenase PuuC); BMI79_00420 (Transcriptional regulator); BMI79_00425 (Gamma-glutamyl-gamma-aminobutyrate hydrolase); BMI79_00430 (Glutamine synthetase); BMI79_04100 (Oxidoreductase); BMI79_06990 (Glutamine synthetase); BMI79_06995 (Transcriptional regulator); BMI79_07000 (Gamma-glutamylputrescine oxidoreductase); BMI79_08740 (FAD-dependent oxidoreductase); BMI79_09070 (Decarboxylase); BMI79_09075 (4-aminobutyrate--2-oxoglutarate transaminase); gabD (Succinate-semialdehyde dehydrogenase (NADP(+))); BMI79_09180 (Aldehyde dehydrogenase PuuC); BMI79_09190 (Aspartate aminotransferase family protein); BMI79_15825 (Methylmalonate-semialdehyde dehydrogenase (Acylating))
N-acetylmuramoyl-L-alanine amidase activity, and L,D-transpeptidase C-terminal domain: BMI79_11240 (N-acetylmuramoyl-L-alanine amidase); BMI79_13150 (L,D-transpeptidase); BMI79_15250 (N-acetylmuramoyl-L-alanine amidase); amiC (N-acetylmuramoyl-L-alanine amidase); BMI79_21915 (Murein transglycosylase D)
Putrescine catabolic process, and Glutamine biosynthetic process: BMI79_00410 (Gamma-glutamylputrescine oxidoreductase); BMI79_00415 (Aldehyde dehydrogenase PuuC); BMI79_00420 (Transcriptional regulator); BMI79_00425 (Gamma-glutamyl-gamma-aminobutyrate hydrolase); BMI79_00430 (Glutamine synthetase); BMI79_04100 (Oxidoreductase); BMI79_06990 (Glutamine synthetase); BMI79_06995 (Transcriptional regulator); BMI79_07000 (Gamma-glutamylputrescine oxidoreductase); BMI79_08740 (FAD-dependent oxidoreductase)
Peptidoglycan synthesis, and D-alanine metabolic process: BMI79_02540 (Alanine racemase); dadA (D-amino acid dehydrogenase); ddl (D-alanine--D-alanine ligase); BMI79_08405 (Alanine racemase); murA (UDP-N-acetylglucosamine 1-carboxyvinyltransferase); ftsB (Cell division protein FtsB); ftsZ (Cell division protein FtsZ); ftsA (Cell division protein FtsA); ftsQ (Cell division protein FtsQ); ddl-2 (D-alanine--D-alanine ligase); murC (UDP-N-acetylmuramate--L-alanine ligase); murG (Undecaprenyl-PP-MurNAc-pentapeptide-UDPGlcNAc GlcNAc transferase); ftsW (Probable peptidoglycan glycosyltransferase FtsW); murD (UDP-N-acetylmuramoylalanine--D-glutamate ligase); mraY (Phospho-N-acetylmuramoyl-pentapeptide-transferase); murF (UDP-N-acetylmuramoyl-tripeptide--D-alanyl-D-alanine ligase); murE (UDP-N-acetylmuramoyl-L-alanyl-D-glutamate--2,6-diaminopimelate ligase); ftsI (Peptidoglycan D,D-transpeptidase FtsI); ftsL (Cell division protein FtsL); rsmH (Ribosomal RNA small subunit methyltransferase H); mraZ (Transcriptional regulator MraZ); mpl (UDP-N-acetylmuramate--L-alanyl-gamma-D-glutamyl-meso-2,6-diaminoheptan); BMI79_20370 (Alanine racemase); murB (UDP-N-acetylenolpyruvoylglucosamine reductase)
Peptidoglycan synthesis, and SpoVT-AbrB domain: murA (UDP-N-acetylglucosamine 1-carboxyvinyltransferase); ftsZ (Cell division protein FtsZ); ftsA (Cell division protein FtsA); ddl-2 (D-alanine--D-alanine ligase); murC (UDP-N-acetylmuramate--L-alanine ligase); murG (Undecaprenyl-PP-MurNAc-pentapeptide-UDPGlcNAc GlcNAc transferase); ftsW (Probable peptidoglycan glycosyltransferase FtsW); murD (UDP-N-acetylmuramoylalanine--D-glutamate ligase); mraY (Phospho-N-acetylmuramoyl-pentapeptide-transferase); murF (UDP-N-acetylmuramoyl-tripeptide--D-alanyl-D-alanine ligase); murE (UDP-N-acetylmuramoyl-L-alanyl-D-glutamate--2,6-diaminopimelate ligase); ftsI (Peptidoglycan D,D-transpeptidase FtsI); rsmH (Ribosomal RNA small subunit methyltransferase H); mraZ (Transcriptional regulator MraZ); mpl (UDP-N-acetylmuramate--L-alanyl-gamma-D-glutamyl-meso-2,6-diaminoheptan); murB (UDP-N-acetylenolpyruvoylglucosamine reductase)
Peptidoglycan synthesis: ftsZ (Cell division protein FtsZ); ftsA (Cell division protein FtsA); ddl-2 (D-alanine--D-alanine ligase); murC (UDP-N-acetylmuramate--L-alanine ligase); murG (Undecaprenyl-PP-MurNAc-pentapeptide-UDPGlcNAc GlcNAc transferase); ftsW (Probable peptidoglycan glycosyltransferase FtsW); murD (UDP-N-acetylmuramoylalanine--D-glutamate ligase); mraY (Phospho-N-acetylmuramoyl-pentapeptide-transferase); murF (UDP-N-acetylmuramoyl-tripeptide--D-alanyl-D-alanine ligase); murE (UDP-N-acetylmuramoyl-L-alanyl-D-glutamate--2,6-diaminopimelate ligase); ftsI (Peptidoglycan D,D-transpeptidase FtsI)
Putrescine catabolic process, and Polyamine binding: BMI79_00410 (Gamma-glutamylputrescine oxidoreductase); BMI79_00415 (Aldehyde dehydrogenase PuuC); BMI79_00420 (Transcriptional regulator); BMI79_00425 (Gamma-glutamyl-gamma-aminobutyrate hydrolase); BMI79_00430 (Glutamine synthetase)
MurE/MurF, N-terminal, and Glycosyl transferase family 4: murG (Undecaprenyl-PP-MurNAc-pentapeptide-UDPGlcNAc GlcNAc transferase); murD (UDP-N-acetylmuramoylalanine--D-glutamate ligase); mraY (Phospho-N-acetylmuramoyl-pentapeptide-transferase); murF (UDP-N-acetylmuramoyl-tripeptide--D-alanyl-D-alanine ligase); murE (UDP-N-acetylmuramoyl-L-alanyl-D-glutamate--2,6-diaminopimelate ligase)
D-Alanine metabolism: BMI79_02540 (Alanine racemase); dadA (D-amino acid dehydrogenase); ddl (D-alanine--D-alanine ligase); BMI79_08405 (Alanine racemase); BMI79_20370 (Alanine racemase)
Mixed, incl. PmbA/TldA metallopeptidase domain 1, and Maf-like protein: BMI79_08555 (Rod shape-determining protein); BMI79_08560 (Cell shape-determining protein MreC); BMI79_08565 (Rod shape-determining protein MreD); BMI79_08570 (dTTP/UTP pyrophosphatase); BMI79_08575 (Ribonuclease E/G); BMI79_08580 (TIGR02099 family protein); BMI79_08585 (Amidohydrolase); BMI79_08590 (Metalloprotease TldD); BMI79_08670 (Metalloprotease PmbA); rodZ (Cytoskeleton protein RodZ)
Mixed, incl. Maf-like protein, and Protein self-association: BMI79_08555 (Rod shape-determining protein); BMI79_08560 (Cell shape-determining protein MreC); BMI79_08565 (Rod shape-determining protein MreD); BMI79_08570 (dTTP/UTP pyrophosphatase); rodZ (Cytoskeleton protein RodZ)
Mixed, incl. Peptidase M23, and Glutaredoxin subgroup: BMI79_17865 (Uncharacterized protein); rsmD (Ribosomal RNA small subunit methyltransferase D); ftsE (Cell division ATP-binding protein FtsE); BMI79_17885 (Cell division protein FtsX); BMI79_19700 (Uncharacterized protein); BMI79_19705 (Murein hydrolase activator EnvC); BMI79_19715 (Rhodanese-like domain-containing protein); BMI79_19720 (Glutaredoxin)
Autoinducer binding domain, and glycyl-tRNA aminoacylation: BMI79_10030 (Uncharacterized protein); BMI79_15765 (LuxR family transcriptional regulator); glyS (Glycine--tRNA ligase beta subunit); glyQ (Glycine--tRNA ligase alpha subunit); BMI79_19020 (LuxR family transcriptional regulator)
Iron-sulfur cluster assembly, and Glutathione metabolism: BMI79_00150 (Oxidoreductase); pepT (Peptidase T); BMI79_01845 (Glutathione transferase GstA); BMI79_01950 (Glutaredoxin); sufE (Cysteine desulfuration protein SufE); sufS (Cysteine desulfurase); BMI79_02035 (FeS cluster assembly protein SufD); BMI79_02040 (Fe-S cluster assembly ATPase SufC); BMI79_02045 (Fe-S cluster assembly protein SufB); BMI79_02050 (Fe-S cluster assembly scaffold SufA); BMI79_02110 (Glutathione peroxidase); BMI79_03380 (Gamma-glutamyltransferase); BMI79_03385 (Peroxiredoxin); BMI79_03535 (BolA family transcriptional regulator); BMI79_03810 (Co-chaperone YbbN); BMI79_05025 (Uncharacterized protein); BMI79_06300 (Gamma-glutamylcyclotransferase); BMI79_06585 (IscS subfamily cysteine desulfurase); BMI79_06645 (Glutathione S-transferase); BMI79_06650 (Pyridoxamine 5'-phosphate oxidase); BMI79_08445 (Glutathione S-transferase); BMI79_09095 (Glutathione S-transferase); BMI79_10835 (Aminopeptidase N); BMI79_11145 (Thioredoxin reductase); BMI79_11430 (Glutathione S-transferase); gshA (Glutamate--cysteine ligase); erpA (Iron-sulfur cluster insertion protein ErpA); djlA (Co-chaperone protein DjlA); iscR (HTH-type transcriptional regulator IscR); iscS (Cysteine desulfurase IscS); BMI79_13590 (Iron-sulfur cluster assembly scaffold protein IscU); iscA (Iron-binding protein IscA); hscB (Co-chaperone protein HscB); hscA (Chaperone protein HscA); BMI79_13610 (Ferredoxin, 2Fe-2S type, ISC system); BMI79_13615 (Fe-S assembly protein IscX); pepB (Peptidase B); pepA (Probable cytosol aminopeptidase); nsrR (HTH-type transcriptional repressor NsrR); BMI79_15635 (Glutathione-disulfide reductase); nfuA (Fe/S biogenesis protein NfuA); gshB (Glutathione synthetase); BMI79_17555 (Thioredoxin); cyaY (Iron-sulfur cluster assembly protein CyaY); BMI79_18470 (Cysteine desulfurase, sulfur acceptor subunit CsdE); BMI79_18475 (Cysteine sulfinate desulfinase); BMI79_18890 (Glutathione S-transferase); BMI79_19955 (Glutathione peroxidase); BMI79_20840 (Cytosol nonspecific dipeptidase)
Glutathione metabolism, and Thioredoxin domain: BMI79_00150 (Oxidoreductase); pepT (Peptidase T); BMI79_01845 (Glutathione transferase GstA); BMI79_02110 (Glutathione peroxidase); BMI79_03380 (Gamma-glutamyltransferase); BMI79_03385 (Peroxiredoxin); BMI79_03810 (Co-chaperone YbbN); BMI79_05025 (Uncharacterized protein); BMI79_06300 (Gamma-glutamylcyclotransferase); BMI79_06645 (Glutathione S-transferase); BMI79_06650 (Pyridoxamine 5'-phosphate oxidase); BMI79_08445 (Glutathione S-transferase); BMI79_09095 (Glutathione S-transferase); BMI79_10835 (Aminopeptidase N); BMI79_11145 (Thioredoxin reductase); BMI79_11430 (Glutathione S-transferase); gshA (Glutamate--cysteine ligase); pepB (Peptidase B); pepA (Probable cytosol aminopeptidase); BMI79_15635 (Glutathione-disulfide reductase); gshB (Glutathione synthetase); BMI79_17555 (Thioredoxin); BMI79_18890 (Glutathione S-transferase); BMI79_19955 (Glutathione peroxidase); BMI79_20840 (Cytosol nonspecific dipeptidase)
Glutathione S-transferase, N-terminal, and Peroxidase activity: BMI79_01845 (Glutathione transferase GstA); BMI79_02110 (Glutathione peroxidase); BMI79_03385 (Peroxiredoxin); BMI79_06300 (Gamma-glutamylcyclotransferase); BMI79_06645 (Glutathione S-transferase); BMI79_06650 (Pyridoxamine 5'-phosphate oxidase); BMI79_08445 (Glutathione S-transferase); BMI79_09095 (Glutathione S-transferase); BMI79_11430 (Glutathione S-transferase); BMI79_18890 (Glutathione S-transferase); BMI79_19955 (Glutathione peroxidase)
Glutathione S-transferase, C-terminal domain, and Gamma-glutamyl cyclotransferase-like: BMI79_01845 (Glutathione transferase GstA); BMI79_06300 (Gamma-glutamylcyclotransferase); BMI79_09095 (Glutathione S-transferase); BMI79_11430 (Glutathione S-transferase); BMI79_18890 (Glutathione S-transferase)
Glutathione biosynthetic process, and Cytosol aminopeptidase family, catalytic domain: BMI79_03380 (Gamma-glutamyltransferase); BMI79_10835 (Aminopeptidase N); gshA (Glutamate--cysteine ligase); pepB (Peptidase B); pepA (Probable cytosol aminopeptidase); gshB (Glutathione synthetase); BMI79_20840 (Cytosol nonspecific dipeptidase)
Iron-sulfur cluster assembly, and Transcription regulator Rrf2: sufE (Cysteine desulfuration protein SufE); sufS (Cysteine desulfurase); BMI79_02035 (FeS cluster assembly protein SufD); BMI79_02040 (Fe-S cluster assembly ATPase SufC); BMI79_02045 (Fe-S cluster assembly protein SufB); BMI79_02050 (Fe-S cluster assembly scaffold SufA); BMI79_06585 (IscS subfamily cysteine desulfurase); erpA (Iron-sulfur cluster insertion protein ErpA); djlA (Co-chaperone protein DjlA); iscR (HTH-type transcriptional regulator IscR); iscS (Cysteine desulfurase IscS); BMI79_13590 (Iron-sulfur cluster assembly scaffold protein IscU); iscA (Iron-binding protein IscA); hscB (Co-chaperone protein HscB); hscA (Chaperone protein HscA); BMI79_13610 (Ferredoxin, 2Fe-2S type, ISC system); BMI79_13615 (Fe-S assembly protein IscX); nsrR (HTH-type transcriptional repressor NsrR); nfuA (Fe/S biogenesis protein NfuA); cyaY (Iron-sulfur cluster assembly protein CyaY); BMI79_18470 (Cysteine desulfurase, sulfur acceptor subunit CsdE); BMI79_18475 (Cysteine sulfinate desulfinase)
Iron-sulfur cluster assembly, and Transcription regulator Rrf2: BMI79_06585 (IscS subfamily cysteine desulfurase); erpA (Iron-sulfur cluster insertion protein ErpA); djlA (Co-chaperone protein DjlA); iscR (HTH-type transcriptional regulator IscR); iscS (Cysteine desulfurase IscS); BMI79_13590 (Iron-sulfur cluster assembly scaffold protein IscU); iscA (Iron-binding protein IscA); hscB (Co-chaperone protein HscB); hscA (Chaperone protein HscA); BMI79_13610 (Ferredoxin, 2Fe-2S type, ISC system); BMI79_13615 (Fe-S assembly protein IscX); nfuA (Fe/S biogenesis protein NfuA); cyaY (Iron-sulfur cluster assembly protein CyaY)
Iron-sulfur cluster assembly: iscS (Cysteine desulfurase IscS); BMI79_13590 (Iron-sulfur cluster assembly scaffold protein IscU); hscB (Co-chaperone protein HscB); hscA (Chaperone protein HscA); BMI79_13610 (Ferredoxin, 2Fe-2S type, ISC system); BMI79_13615 (Fe-S assembly protein IscX); cyaY (Iron-sulfur cluster assembly protein CyaY)
beta-Alanine metabolism, and Succinate semialdehyde dehydrogenase: BMI79_09070 (Decarboxylase); BMI79_09075 (4-aminobutyrate--2-oxoglutarate transaminase); gabD (Succinate-semialdehyde dehydrogenase (NADP(+))); BMI79_09180 (Aldehyde dehydrogenase PuuC); BMI79_09190 (Aspartate aminotransferase family protein); BMI79_15825 (Methylmalonate-semialdehyde dehydrogenase (Acylating))
